# Porphyrin metabolism - Leptolinea sp. HRD-7
KEGG pathway lek00860
Organism: Leptolinea sp. HRD-7 (Prokaryotes > Bacteria > Chloroflexota > Leptolinea)
The steps and any description are KEGG's general ones. This genome's genes are matched to them by orthology.
Class: Metabolism > Metabolism of cofactors and vitamins

Porphyrins are a group of chemical compounds with the backbone ring structure consisting of four linked pyrrole units. Metal complexes of porphyrins, as well as those of corrinoids with the one-carbon shorter ring structure, play important biological roles. They include iron-containing heme, magnesium-containing chlorophyll, nickel-containing coenzyme F430 and cobalt-containing cobamide (such as vitamin B12 coenzyme) as shown in this map.

Reactions
L-Glutamate => L-Glutamyl-tRNA(Glu). tRNA(Glu) + L-Glutamate + ATP <=> L-Glutamyl-tRNA(Glu) + Diphosphate + AMP (R05578, EC 6.1.1.17). Catalysed by glutamyl-tRNA synthetase: gltX (hrd7_22670).
(S)-4-Amino-5-oxopentanoate => 5-Aminolevulinate. 5-Aminolevulinate <=> (S)-4-Amino-5-oxopentanoate (R02272, EC 5.4.3.8). Catalysed by glutamate-1-semialdehyde 2,1-aminomutase: hemL (hrd7_13030).
Cob(II)yrinate a,c diamide => Adenosyl cobyrinate a,c diamide. 2 ATP + 2 Cob(II)yrinate a,c diamide + [Reduced NADPH---hemoprotein reductase] <=> 2 Triphosphate + 2 Adenosyl cobyrinate a,c diamide + [Oxidized NADPH---hemoprotein reductase] (R12184, EC 2.5.1.17). Catalysed by cob(I)alamin adenosyltransferase: hrd7_13650.
Adenosyl cobinamide => Adenosyl cobinamide phosphate. Adenosyl cobinamide + ATP <=> Adenosyl cobinamide phosphate + ADP (R05221, EC 2.7.1.156). Catalysed by adenosylcobinamide kinase / adenosylcobinamide-phosphate guanylyltransferase: cobU (hrd7_06560).
Adenosyl cobinamide => Adenosyl cobinamide phosphate. Adenosyl cobinamide + GTP <=> Adenosyl cobinamide phosphate + GDP (R06558, EC 2.7.1.156). Catalysed by adenosylcobinamide kinase / adenosylcobinamide-phosphate guanylyltransferase: cobU.
Adenosyl cobinamide phosphate => Adenosine-GDP-cobinamide. Adenosyl cobinamide phosphate + GTP <=> Adenosine-GDP-cobinamide + Diphosphate (R05222, EC 2.7.7.62). Catalysed by adenosylcobinamide kinase / adenosylcobinamide-phosphate guanylyltransferase: cobU.
Dimethylbenzimidazole => N1-(5-Phospho-alpha-D-ribosyl)-5,6-dimethylbenzimidazole. Nicotinate D-ribonucleotide + Dimethylbenzimidazole <=> Nicotinate + N1-(5-Phospho-alpha-D-ribosyl)-5,6-dimethylbenzimidazole + H+ (R04148, EC 2.4.2.21). Catalysed by nicotinate-nucleotide--dimethylbenzimidazole phosphoribosyltransferase: cobT (hrd7_06530).
Cob(I)yrinate a,c diamide => Adenosyl cobyrinate a,c diamide. Cob(I)yrinate a,c diamide + ATP <=> Adenosyl cobyrinate a,c diamide + Triphosphate (R05220, EC 2.5.1.17). Catalysed by cob(I)alamin adenosyltransferase: hrd7_13650.
Protoporphyrin => Magnesium protoporphyrin. ATP + Protoporphyrin + Magnesium cation + H2O <=> ADP + Orthophosphate + Magnesium protoporphyrin + 2 H+ (R03877, EC 6.6.1.1). Catalysed by magnesium chelatase subunit I: hrd7_16750.
Fe2+ => Fe3+. Oxygen + 4 Fe2+ + 4 H+ <=> 4 Fe3+ + 2 H2O (R00078, EC 1.16.3.1). Catalysed by bacterioferritin: hrd7_30950.
Cobamide coenzyme => Adenosyl cobinamide phosphate. Cobamide coenzyme + H2O <=> Adenosyl cobinamide phosphate + alpha-Ribazole (R12857). Catalysed by adenosylcobalamin phosphodiesterase: hrd7_06550.
Cob(I)alamin => Cobamide coenzyme. ATP + Cob(I)alamin <=> Triphosphate + Cobamide coenzyme (R01492, EC 2.5.1.17). Catalysed by cob(I)alamin adenosyltransferase: hrd7_13650.
Cobinamide => Adenosyl cobinamide. ATP + Cobinamide <=> Triphosphate + Adenosyl cobinamide (R07268, EC 2.5.1.17). Catalysed by cob(I)alamin adenosyltransferase: hrd7_13650.
